Organism: Homo sapiens

Components:
STK16 (Serine/threonine-protein kinase 16, UniProt O75716)
RIN3 (Ras and Rab interactor 3, UniProt Q8TB24)
DOP1B (Protein DOP1B, UniProt Q9Y3R5)

hu.MAP: huMAP3_05476.1
Evidence: machine learning method evidence used in automatic assertion (ECO:0008004)

Complex: Predicted complex DOP1B-RIN3-STK16
Complex Portal accession: CPX-23148